Proline degradation in Xanthobacter dioxanivorans YN2

Genome GCF_016807805.1 (Alphaproteobacteria); 2 of 2 orthologous groups present.

- AdhE, Succinate-semialdehyde dehydrogenase (COG1012; EC 1.2.1.16): EZH22_RS00185 (WP_203193832.1, 503 aa), EZH22_RS00775 (WP_203193932.1, 501 aa), EZH22_RS02225 (WP_203194184.1, 468 aa), EZH22_RS02410 (WP_203194209.1, 458 aa), EZH22_RS05170 (WP_203194684.1, 492 aa), EZH22_RS05710 (WP_203194778.1, 469 aa), EZH22_RS05825 (WP_203194799.1, 499 aa), EZH22_RS06410 (WP_203194891.1, 498 aa), EZH22_RS08965 (WP_203195304.1, 502 aa), EZH22_RS10885 (WP_203195644.1, 477 aa), EZH22_RS12270 (WP_203195884.1, 492 aa), EZH22_RS12915 (WP_203196000.1, 481 aa), EZH22_RS14590 (WP_203196284.1, 551 aa), EZH22_RS14605 (WP_203196287.1, 687 aa), EZH22_RS14690 (WP_203191331.1, 506 aa), EZH22_RS15830 (WP_203191518.1, 119 aa), EZH22_RS16010 (WP_203191547.1, 489 aa), EZH22_RS17670 (WP_203191825.1, 510 aa), EZH22_RS24065 (WP_203192906.1, 499 aa), EZH22_RS24215 (WP_203196738.1, 477 aa), EZH22_RS25765 (WP_203193222.1, 485 aa), EZH22_RS26260 (WP_203196776.1, 471 aa), EZH22_RS27935 (WP_203193585.1, 483 aa), EZH22_RS29705 (WP_137113697.1, 479 aa), EZH22_RS29720 (WP_137113779.1, 476 aa)
- PutA, Proline dehydrogenase (COG0506; EC 1.5.5.2): EZH22_RS25540 (WP_203196769.1, 1226 aa)
